Gut microbiome atlas model msp_0875: Tryptophan metabolism
Organism: unclassified Bacteroides (metagenomic species pangenome msp_0875)
3 reactions.
The model file names no subsystems; reactions are grouped by the subsystem or pathway that their identifiers have in BiGG, VMH, KEGG or MetaCyc, so a group may be only a fragment of its pathway.

1. L-Tryotophan indole-lyase (deaminating) (rxn00473), EC 4.1.99.1
   H2O + L-Tryptophan -> NH3 + Pyruvate + indol  (cytosol)

2. 3-Indoleacetonitrile aminohydrolase (rxn02219), EC 3.5.5.1
   2 H2O + 3-Indoleacetonitrile <-> NH3 + Indoleacetate  (cytosol)

3. Hydorogen-peroxide:hydrogen-peroxide oxidoreductase (rxn11962), EC 1.11.1.6
   4 O2 + 2 3-Hydroxyanthranilate -> 2 H2O2 + 2 O2- + Cinnavalininate  (cytosol)